Organism: Pseudoxanthomonas spadix BD-a59. Proteins placed by automatic annotation (unreviewed entries).

Sub-pathway: menaquinol from 1,4-dihydroxy-2-naphthoate
Step 2 of 2: demethylmenaquinone methyltransferase (EC 2.1.1.163); 2-methoxy-6-polyprenyl-1,4-benzoquinol methylase (EC 2.1.1.201). Genes: ubiE (DSC_03015, G7UWE3)
  a 2-demethylmenaquinol + S-adenosyl-L-methionine = a menaquinol + S-adenosyl-L-homocysteine + H(+) [RHEA:42640]
  a 2-methoxy-6-(all-trans-polyprenyl)benzene-1,4-diol + S-adenosyl-L-methionine = a 5-methoxy-2-methyl-3-(all-trans-polyprenyl)benzene-1,4-diol + S-adenosyl-L-homocysteine + H(+) [RHEA:28286]

Pathway: menaquinone biosynthesis (quinol/quinone metabolism) in Pseudoxanthomonas spadix BD-a59.
